Gut microbiome atlas model msp_1210: Nicotinate and nicotinamide metabolism
Organism: unclassified Clostridiales 1 (metagenomic species pangenome msp_1210)
15 reactions.
The model file names no subsystems; reactions are grouped by the subsystem or pathway that their identifiers have in BiGG, VMH, KEGG or MetaCyc, so a group may be only a fragment of its pathway.

reaction | equation | compartment | EC | gene rule | PMID
rxn00076: NAD+ phosphohydrolase | H2O + NAD → AMP + Nicotinamide ribonucleotide | cytosol | 3.6.1.22, 3.6.1.9 | - | -
rxn00105: ATP:nicotinamide-nucleotide adenylyltransferase | ATP + Nicotinamide ribonucleotide ⇌ NAD + PPi | cytosol | 2.7.7.1, 2.7.7.18 | - | -
rxn01669: Nicotinamide-D-ribonucleotide amidohydrolase | H2O + Nicotinamide ribonucleotide → NH3 + Nicotinate ribonucleotide | cytosol | 3.5.1.42 | - | -
rxn01265: Nicotinate D-ribonucleotide:pyrophosphate phosphoribosyltransferase | PPi + Nicotinate ribonucleotide ⇌ H+ + PRPP + Niacin | cytosol | 2.4.2.11 | - | -
rxn01647: Nicotinate D-ribonucleoside:orthophosphate ribosyltransferase | Phosphate + Nicotinate D-ribonucleoside ⇌ Niacin + Ribose 1-phosphate | cytosol | 2.4.2.1 | - | -
rxn01646: N-Ribosylnicotinamide:orthophosphate ribosyltransferase | Phosphate + N-Ribosylnicotinamide ⇌ Nicotinamide + Ribose 1-phosphate | cytosol | 2.4.2.1 | - | -
rxn02155: ATP:nicotinamide-nucleotide adenylyltransferase | ATP + Nicotinate ribonucleotide ⇌ PPi + Deamido-NAD | cytosol | 2.7.7.1, 2.7.7.18 | - | -
rxn00138: Deamino-NAD+:ammonia ligase (AMP-forming) | ATP + NH3 + Deamido-NAD → NAD + PPi + AMP | cytosol | 6.3.1.5 | - | -
rxn02154: Deamino-NAD+ nucleotidohydrolase | H2O + Deamido-NAD → AMP + Nicotinate ribonucleotide | cytosol | 3.6.1.9, 3.6.1.22 | - | -
rxn02400: Nicotinate D-ribonucleotide phosphohydrolase | H2O + Nicotinate ribonucleotide → Phosphate + H+ + Nicotinate D-ribonucleoside | cytosol | 3.1.3.5 | - | -
rxn01670: Nicotinamide ribonucleotide phosphohydrolase | H2O + Nicotinamide ribonucleotide → Phosphate + H+ + N-Ribosylnicotinamide | cytosol | 3.1.3.5 | - | -
rxn00942: N-Ribosylnicotinamide ribohydrolase | H2O + N-Ribosylnicotinamide → H+ + D-Ribose + Nicotinamide | cytosol | 3.2.2.1 | - | -
rxn00077: ATP:NAD+ 2'-phosphotransferase | ATP + NAD → NADP + ADP | cytosol | 2.7.1.23 | - | -
rxn00083: NADPH:NAD+ oxidoreductase (B-specific) | NAD + NADPH ⇌ NADH + NADP | cytosol | 1.6.1.1, 1.6.1.2 | - | -
rxn02988: quinolinate synthase | Glycerone-phosphate + Iminoaspartate → 2 H2O + Phosphate + H+ + Quinolinate | cytosol | 2.5.1.72 | - | -